MapMan bin: Lipid metabolism > sphingolipid biosynthesis > glycosylinositol phosphorylceramide (GIPC) biosynthesis > GIPC N-acetylglucosamine transferase (GINT1)
Species: Daucus carota
Database: MapMan bin assignment (PLAZA 5.0)
Identifier: 5.4.14.4
Parent bin: Lipid metabolism > sphingolipid biosynthesis > glycosylinositol phosphorylceramide (GIPC) biosynthesis

Genes assigned to this bin (1):
- DCAR_019047
